Pathway: Phenylalanine metabolism - Aeromicrobium wangtongii
KEGG pathway awn00360
Organism: Aeromicrobium wangtongii (Prokaryotes > Bacteria > Actinomycetota > Aeromicrobium)
The steps and any description are KEGG's general ones. This genome's genes are matched to them by orthology.
Class: Metabolism > Amino acid metabolism

[Trans-cinnamate degradation, trans-cinnamate => acetyl-CoA (module M00545, partly present)]
Step 1: trans-Cinnamate => cis-3-(3-Carboxyethenyl)-3,5-cyclohexadiene-1,2-diol. trans-Cinnamate + Oxygen + NADH + H+ <=> cis-3-(3-Carboxyethenyl)-3,5-cyclohexadiene-1,2-diol + NAD+ (R06783, EC 1.14.12.19). Catalysed by 3-phenylpropionate/trans-cinnamate dioxygenase ferredoxin reductase component: NQV15_03190, NQV15_14355.
Step 2: cis-3-(3-Carboxyethenyl)-3,5-cyclohexadiene-1,2-diol => trans-2,3-Dihydroxycinnamate. Reaction R06785. No gene is listed for this step.
Step 3: From the substrate of step 1: trans-Cinnamate => trans-3-Hydroxycinnamate. Reaction R06781. No gene is listed for this step.
Step 4: trans-3-Hydroxycinnamate => trans-2,3-Dihydroxycinnamate. Reaction R06787. No gene is listed for this step.
Step 5: trans-2,3-Dihydroxycinnamate => 2-Hydroxy-6-ketononatrienedioate. Reaction R06788. No gene is listed for this step.
Step 6: 2-Hydroxy-6-ketononatrienedioate => 2-Hydroxy-2,4-pentadienoate. 2-Hydroxy-6-ketononatrienedioate + H2O <=> 2-Hydroxy-2,4-pentadienoate + Fumarate (R06789, EC 3.7.1.14). Catalysed by 2-hydroxy-6-oxonona-2,4-dienedioate hydrolase: NQV15_16645.
Step 7: 2-Hydroxy-2,4-pentadienoate => 4-Hydroxy-2-oxopentanoate. 2-Hydroxy-2,4-pentadienoate + H2O <=> 4-Hydroxy-2-oxopentanoate (R02601, EC 4.2.1.80). Catalysed by 2-keto-4-pentenoate hydratase: NQV15_16670.
Step 8: 4-Hydroxy-2-oxopentanoate => Acetaldehyde. Acetaldehyde + Pyruvate <=> 4-Hydroxy-2-oxopentanoate (R00750, EC 4.1.3.39). Catalysed by 4-hydroxy 2-oxovalerate aldolase: dmpG (NQV15_16680).
Step 9: Acetaldehyde <=> Acetyl-CoA. Acetaldehyde + CoA + NAD+ <=> Acetyl-CoA + NADH + H+ (R00228, EC 1.2.1.10). Catalysed by acetaldehyde dehydrogenase: NQV15_16675.

[Further reactions]
2-(1,2-Epoxy-1,2-dihydrophenyl)acetyl-CoA <=> 2-Oxepin-2(3H)-ylideneacetyl-CoA (R09837, EC 5.3.3.18). Catalysed by 2-(1,2-epoxy-1,2-dihydrophenyl)acetyl-CoA isomerase: NQV15_03910, NQV15_14050, NQV15_16375.
3-Oxo-5,6-dehydrosuberyl-CoA => 5-Carboxy-2-pentenoyl-CoA. 3-Oxo-5,6-dehydrosuberyl-CoA + CoA <=> 5-Carboxy-2-pentenoyl-CoA + Acetyl-CoA (R09839, EC 2.3.1.223). Catalysed by 2-(1,2-epoxy-1,2-dihydrophenyl)acetyl-CoA isomerase: NQV15_03910, NQV15_14050, NQV15_16375.
5-Carboxy-2-pentenoyl-CoA => (3S)-3-Hydroxyadipyl-CoA. 5-Carboxy-2-pentenoyl-CoA + H2O <=> (3S)-3-Hydroxyadipyl-CoA (R06942, EC 4.2.1.17). Catalysed by enoyl-CoA hydratase: NQV15_00260, NQV15_12965.
(3S)-3-Hydroxyadipyl-CoA => 3-Oxoadipyl-CoA. (3S)-3-Hydroxyadipyl-CoA + NAD+ <=> 3-Oxoadipyl-CoA + NADH + H+ (R06941, EC 1.1.1.157). Catalysed by 3-hydroxybutyryl-CoA dehydrogenase: NQV15_13045, NQV15_16450.
2-Hydroxy-6-oxonona-2,4-diene-1,9-dioate => Succinate + 2-Hydroxy-2,4-pentadienoate. 2-Hydroxy-2,4-pentadienoate + Succinate <=> 2-Hydroxy-6-oxonona-2,4-diene-1,9-dioate + H2O (R02603, EC 3.7.1.14). Catalysed by 2-hydroxy-6-oxonona-2,4-dienedioate hydrolase: NQV15_16645.
Phenylpropanoate => cis-3-(Carboxy-ethyl)-3,5-cyclo-hexadiene-1,2-diol. Phenylpropanoate + Oxygen + NADH + H+ <=> cis-3-(Carboxy-ethyl)-3,5-cyclo-hexadiene-1,2-diol + NAD+ (R06782, EC 1.14.12.19). Catalysed by 3-phenylpropionate/trans-cinnamate dioxygenase ferredoxin reductase component: NQV15_03190, NQV15_14355.
Phenylpyruvate <=> L-Phenylalanine. L-Phenylalanine + 2-Oxoglutarate <=> Phenylpyruvate + L-Glutamate (R00694, EC 2.6.1.9). Catalysed by histidinol-phosphate aminotransferase: NQV15_07065, NQV15_17360.
D-Phenylalanine => Phenylpyruvate. D-Phenylalanine + H2O + Quinone <=> Phenylpyruvate + Ammonia + Hydroquinone (R01374, EC 1.4.5.1). Catalysed by D-amino-acid dehydrogenase: NQV15_00940.
Phenylpyruvate => 2-Hydroxyphenylacetate. Phenylpyruvate + Oxygen <=> 2-Hydroxyphenylacetate + CO2 (R01372, EC 1.13.11.27). Catalysed by 4-hydroxyphenylpyruvate dioxygenase: hppD (NQV15_09260).
2-Phenylacetamide => Phenylacetic acid. 2-Phenylacetamide + H2O <=> Phenylacetic acid + Ammonia (R02540, EC 3.5.1.4). Catalysed by amidase: NQV15_03240, NQV15_03350, NQV15_06050, NQV15_15485, NQV15_16995.
L-Phenylalanine => 2-Phenylacetamide. L-Phenylalanine + Oxygen <=> 2-Phenylacetamide + CO2 (R00698, EC 1.11.1.21). Catalysed by catalase-peroxidase: katG (NQV15_05105).
L-Phenylalanine => L-Tyrosine. Tetrahydrobiopterin + L-Phenylalanine + Oxygen <=> Dihydrobiopterin + L-Tyrosine + H2O (R01795, EC 1.14.16.1). Catalysed by phenylalanine-4-hydroxylase: NQV15_09275.
